fatty acid α-oxidation I

Organism: Zea mays Ms71
Source: MaizeGDB_E2P2_Ms71 E2P2 pathway table (computationally predicted pathway/genome database)

Identifier: PWY-2501
Synonyms: fatty acid α-oxidation
Pathway class: Fatty Acid Degradation
Evidence in the reference record: experimental
References: PMID 12432929, 10938370, 10455113, 14522973, 12060227

Summary (from the reference record of this pathway):
Although β-oxidation is the major route for fatty acid degradation, fatty acids can also be subject to α- and ω-oxidation. In α-oxidation, a fatty acid is oxidized at the α-position (C-2) to give rise to a 2-hydroperoxy fatty acid. 2-hydroperoxy fatty acids are chemically unstable and are quickly converted to chain-shortened (by one carbon) fatty aldehydes through decarboxylation, or to 2-hydroxy fatty acids. The chain-shortened fatty aldehydes are further oxidized to free fatty acids which can enter the next round of α-oxidation. The conversion of the intermediate 2(R)-hydroperoxy fatty acids to 2(R)-hydroxy fatty acids may be spontaneous or catalyzed by a peroxidase[PMID 12432929]. The 70 kDa subunit of pea α-dioxygenase was shown possess such a peroxidase activity[PMID 10938370]. Similarly, the conversion of the chain-shortened aldehydes to corresponding fatty acids may be spontaneous or catalyzed by a NAD+ oxidoreductase. The 50 kDa subunit of pea α-dioxygenase was shown to have an aldehyde dehydrogenase activity with NAD+. Both polysaturated and unsaturated fatty acids are effective substrates in the pathway. Among the tested ones are laurate, palmitate, stearate, oleate, linoleate, linolenate, and arachidonate. In animal and human, α-oxidation is important to degrade β-methyl branched fatty acids which cannot be degraded through β-oxidation. The physiological role of fatty acid α-oxidation in plants is not clear. It is expected to be involved in chlorophyll/phytol degradation. It has also been suggested that the pathway may be related to seed germination (in the case of pea where α-dioxygenase is induced only during seed germination[PMID 10938370]) and plant response to wounding and plant-pathogen interactions (in the case of tobacco and Arabidopsis where α-dioxygenase is induced upon pathogen attack[PMID 14522973][PMID 12060227]).

Reactions in order:
1. a 2,3,4-saturated fatty acid + dioxygen => a (2R)-2-hydroperoxyfatty acid (EC 1.13.11; RXN-4121)
   no enzyme is linked to this step in the database
   follows step 3
2. a (2R)-2-hydroperoxyfatty acid + H+ => a fatty aldehyde + CO2 + H2O (RXN-4122; spontaneous)
3. a fatty aldehyde + NAD+ + H2O => a fatty acid + NADH + 2 H+ (EC 1.2.1.3; RXN-4142)
   enzyme: aldehyde dehydrogenase (NAD(+)), encoded by Zm00035ab195910, Zm00035ab344430, Zm00035ab394470
4. a (2R)-2-hydroperoxyfatty acid => a 2(R)-hydroxy fatty acid (RXN-4141)
   no enzyme is linked to this step in the database
   follows step 1

Genes (3): Zm00035ab195910, Zm00035ab344430, Zm00035ab394470
